AGORA2 Clostridium sp 7 2 43FAA: genome-scale metabolic model of Clostridium sp 7 2 43FAA (version 2.01)
AGORA2 reconstructs the metabolism of human-associated microbes: drafts from KBase/ModelSEED refined with the DEMETER pipeline (Heinken et al. 2023, PMID 36658342).

The model has 2002 reactions, 1693 metabolites and 888 genes. Metabolites by compartment: cytosol 1227, extracellular space 466.

Subsystems (reactions, genes):
- Transport, extracellular: 477, 183
- Exchange/demand reaction: 476, 113
- Glycerophospholipid metabolism: 178, 22
- Drug metabolism: 176, 6
- Fatty acid synthesis: 81, 10
- Nucleotide interconversion: 68, 40
- Cell wall biosynthesis: 41, 21
- Glycolysis/gluconeogenesis: 33, 41
- Folate metabolism: 27, 21
- Valine, leucine, and isoleucine metabolism: 23, 16
- Pyrimidine synthesis: 22, 17
- Peptide metabolism: 18, 5
- Pyruvate metabolism: 17, 23
- Methionine and cysteine metabolism: 16, 22
- Pyrimidine catabolism: 16, 12
- Pentose phosphate pathway: 16, 23
- Vitamin B12 metabolism: 15, 16
- Starch and sucrose metabolism: 15, 20
- Arginine and proline metabolism: 14, 24
- Aminosugar metabolism: 13, 23
- Glycine, serine, alanine, and threonine metabolism: 13, 15
- Terpenoid backbone biosynthesis: 13, 9
- Purine catabolism: 11, 12
- Purine synthesis: 11, 11
- Alanine and aspartate metabolism: 11, 18
- Phenylalanine metabolism: 11, 13
- NAD metabolism: 11, 11
- Lysine metabolism: 10, 16
- Pentose and glucuronate interconversions: 9, 11
- CoA synthesis: 9, 7
- Urea cycle: 8, 8
- Bile acid metabolism: 8, 1
- Glyoxylate and dicarboxylate metabolism: 8, 5
- Butanoate metabolism: 7, 5
- Vitamin B6 metabolism: 7, 8
- Citric acid cycle: 7, 7
- Reactions with no subsystem: 7, 11
- Fructose and mannose metabolism: 7, 7
- Glutamate metabolism: 7, 15
- Tyrosine metabolism: 6, 8
- Galactose metabolism: 6, 11
- Heme synthesis: 5, 5
- Nucleotide salvage pathway: 4, 6
- Ubiquinone and other terpenoid-quinone biosynthesis: 4, 4
- Vitamin B2 metabolism: 4, 5
- Plant polysaccharide degradation: 4, 3
- Tryptophan metabolism: 3, 3
- Fatty acid oxidation: 3, 4
- Glutathione metabolism: 3, 6
- Tetrahydrobiopterin metabolism: 3, 2
- Cholesterol metabolism: 3, 3
- Histidine metabolism: 3, 4
- Propanoate metabolism: 3, 4
- Thiamine metabolism: 3, 8
- Unassigned: 3, 4
- Methane metabolism: 2, 2
- Beta-alanine metabolism: 2, 1
- Biotin metabolism: 2, 3
- Others: 2, 2
- Sulfur metabolism: 2, 3
- Nucleotide sugar metabolism: 2, 3
- tRNA Charging: 2, 2
- Nitrogen metabolism: 2, 5
- ROS detoxification: 2, 3
- Heparan sulfate degradation: 1, 3
- Miscellaneous: 1, 1
- Inositol phosphate metabolism: 1, 1
- Squalene and cholesterol synthesis: 1, 1
- Oxidative phosphorylation: 1, 1
- Selenoamino acid metabolism: 1, 1
- Lipopolysaccharide biosynthesis: 1, 1

Biomass reaction biomass525: 0.0078094 acyl carrier protein + 0.092476 Peptidoglycan polymer (n subunits) + 0.50006 L-alanine + 0.0078094 S-Adenosyl-L-methionine + 0.28827 L-arginine + 0.23468 L-asparagine + 0.23468 L-aspartate + 40.1701 ATP + 0.0078094 calcium(2+) + 0.0078094 Chloride + 0.0078094 Coenzyme A + 0.0078094 Co2+ + 0.12988 CTP + 0.0078094 Cu2+ + 0.08898 L-cysteine + 0.011747 dATP + 0.011747 dCTP + 0.011747 dGTP + DNA replication + 0.011747 dTTP + 0.0078094 Flavin adenine dinucleotide oxidized + 0.0078094 Fe2+ + 0.0078094 Fe3+ + 0.25601 L-glutamine + 0.25601 L-glutamate + 0.5958 Glycine + 0.001806 glycerol teichoic acid (n=45), linked, unsubstituted + 0.001806 glycerol teichoic acid (n=45), linked, D-ala substituted + 0.001806 glycerol teichoic acid (n=45), linked, glucose substituted + 0.2091 GTP + 34.7965 Water + 0.092623 L-histidine + 0.28255 L-isoleucine + 0.0078094 potassium + 0.43866 L-leucine + 0.33355 L-lysine + 0.14934 L-methionine + 0.0078094 magnesium + 0.0078094 Mn2+ + 0.0078094 Nicotinamide adenine dinucleotide + 0.0078094 Nicotinamide adenine dinucleotide phosphate + 0.18056 L-phenylalanine + 0.21543 L-proline + Protein biosynthesis + 0.0078094 Pyridoxal 5-phosphate + 0.0078094 Riboflavin + RNA transcription + 0.2097 L-serine + 0.0078094 sulfate + 0.001885 minor teichoic acid (acetylgalactosamine glucose phosphate, n=30) + 0.001806 teichuronic acid (GlcA + GalNac, 45 repeating unit) + 0.24665 L-threonine + 0.055157 L-tryptophan + 0.13425 L-tyrosine + 0.092476 Undecaprenyl diphosphate + 0.001806 UDP-D-glucuronate + 0.14027 UTP + 0.4116 L-valine + 0.0078094 Zinc => 0.092476 Peptidoglycan polymer (n-1 subunits) + 40 ADP + 0.0078094 apoprotein + Produced biomass + 40 proton + 39.9922 hydrogenphosphate + 0.6024 Diphosphate